Organism: Brevibacterium jeotgali. Proteins placed by automatic annotation (unreviewed entries).

Sub-pathway: 7,8-dihydroneopterin triphosphate from GTP
Step 1 of 1: GTP cyclohydrolase I (EC 3.5.4.16). Genes: folE (BJEO58_00143, A0A2H1L2E6)
  GTP + H2O = 7,8-dihydroneopterin 3'-triphosphate + formate + H(+) [RHEA:17473]

Pathway: 7,8-dihydroneopterin triphosphate biosynthesis (cofactor biosynthesis) in Brevibacterium jeotgali.
